Citrate cycle (TCA cycle) - Salvia miltiorrhiza (redroot sage)
KEGG pathway smil00020
Organism: Salvia miltiorrhiza (redroot sage) (Eukaryotes > Plants > Eudicots > Mint family)
Genes are placed on KEGG's reference pathway by orthology. The organism may not use every step.
Class: Metabolism > Carbohydrate metabolism

The citrate cycle (TCA cycle, Krebs cycle) is an important aerobic pathway for the final steps of the oxidation of carbohydrates and fatty acids. The cycle starts with acetyl-CoA, the activated form of acetate, derived from glycolysis and pyruvate oxidation for carbohydrates and from beta oxidation of fatty acids. The two-carbon acetyl group in acetyl-CoA is transferred to the four-carbon compound of oxaloacetate to form the six-carbon compound of citrate. In a series of reactions two carbons in citrate are oxidized to CO2 and the reaction pathway supplies NADH for use in the oxidative phosphorylation and other metabolic processes. The pathway also supplies important precursor metabolites including 2-oxoglutarate. At the end of the cycle the remaining four-carbon part is transformed back to oxaloacetate. According to the genome sequence data, many organisms seem to lack genes for the full cycle, but contain genes for specific segments.

Citrate cycle, first carbon oxidation, oxaloacetate => 2-oxoglutarate (module M00010, complete in this genome)
1) Oxaloacetate + Acetyl-CoA <=> Citrate. Citrate + CoA <=> Acetyl-CoA + H2O + Oxaloacetate (R00351, EC 2.3.3.1). Catalysed by citrate synthase: 131009090, 131012260.
2) Citrate <=> Isocitrate. Citrate <=> cis-Aconitate + H2O (R01325, EC 4.2.1.3). Catalysed by aconitate hydratase: 131024313, 131009346. Then: Isocitrate <=> cis-Aconitate + H2O (R01900, EC 4.2.1.3). Catalysed by aconitate hydratase: 131024313, 131009346. Alternatively: Citrate <=> Isocitrate (R01324, EC 4.2.1.3). Catalysed by aconitate hydratase: 131024313, 131009346.
3) Isocitrate => 2-Oxoglutarate. Isocitrate + NADP+ <=> Oxalosuccinate + NADPH + H+ (R01899, EC 1.1.1.42). Catalysed by isocitrate dehydrogenase: 131011338, 131011351, 130989401, 131021975. Then: Oxalosuccinate <=> 2-Oxoglutarate + CO2 (R00268, EC 1.1.1.42). Catalysed by isocitrate dehydrogenase: 131011338, 131011351, 130989401, 131021975. Alternatively: Isocitrate + NADP+ <=> 2-Oxoglutarate + CO2 + NADPH + H+ (R00267, EC 1.1.1.42). Catalysed by isocitrate dehydrogenase: 131011338, 131011351, 130989401, 131021975. Alternatively: Isocitrate + NAD+ <=> 2-Oxoglutarate + CO2 + NADH + H+ (R00709, EC 1.1.1.41). Catalysed by isocitrate dehydrogenase (NAD+): 130989204, 131020538, 131020870.

Pyruvate oxidation, pyruvate => acetyl-CoA (module M00307, complete in this genome)
1) Pyruvate + Thiamin diphosphate => 2-(alpha-Hydroxyethyl)thiamine diphosphate. Pyruvate + Thiamin diphosphate <=> 2-(alpha-Hydroxyethyl)thiamine diphosphate + CO2 (R00014, EC 1.2.4.1). Catalysed by pyruvate dehydrogenase E1 component subunit alpha: 130993721, 131025258, 131004227; pyruvate dehydrogenase E1 component subunit beta: 130985192, 131026448, 130987878, 131020196.
2) 2-(alpha-Hydroxyethyl)thiamine diphosphate + Enzyme N6-(lipoyl)lysine <=> [Dihydrolipoyllysine-residue acetyltransferase] S-acetyldihydrolipoyllysine + Thiamin diphosphate (R03270, EC 1.2.4.1). Catalysed by pyruvate dehydrogenase E1 component subunit alpha: 130993721, 131025258, 131004227; pyruvate dehydrogenase E1 component subunit beta: 130985192, 131026448, 130987878, 131020196.
3) [Dihydrolipoyllysine-residue acetyltransferase] S-acetyldihydrolipoyllysine <=> Acetyl-CoA + Enzyme N6-(dihydrolipoyl)lysine. Acetyl-CoA + Enzyme N6-(dihydrolipoyl)lysine <=> CoA + [Dihydrolipoyllysine-residue acetyltransferase] S-acetyldihydrolipoyllysine (R02569, EC 2.3.1.12). Catalysed by pyruvate dehydrogenase E2 component (dihydrolipoyllysine-residue acetyltransferase): 131025040, 131010070, 131010136, 131014763, 130986344, 130991178.
* Alternative to steps 1-3: Pyruvate => Acetyl-CoA. Pyruvate + CoA + NAD+ <=> Acetyl-CoA + CO2 + NADH + H+ (R00209, EC 1.2.1.104). Catalysed by pyruvate dehydrogenase E1 component subunit alpha: 130993721, 131025258, 131004227; pyruvate dehydrogenase E1 component subunit beta: 130985192, 131026448, 130987878, 131020196; dihydrolipoyl dehydrogenase: 130997493, 131003128, 131021055, 131021059; pyruvate dehydrogenase E2 component (dihydrolipoyllysine-residue acetyltransferase): 131025040, 131010070, 131010136, 131014763, 130986344, 130991178.
4) Enzyme N6-(dihydrolipoyl)lysine <=> Enzyme N6-(lipoyl)lysine. Enzyme N6-(dihydrolipoyl)lysine + NAD+ <=> Enzyme N6-(lipoyl)lysine + NADH + H+ (R07618, EC 1.8.1.4). Catalysed by dihydrolipoyl dehydrogenase: 130997493, 131003128, 131021055, 131021059.

Citrate cycle (TCA cycle, Krebs cycle) (module M00009, partly present)
1) Acetyl-CoA + Oxaloacetate <=> Citrate. Reaction R00351 (131009090, 131012260), as in step 1 of module M00010.
2) Citrate <=> Isocitrate. Reaction R01325 (131024313, 131009346), as in step 2 of module M00010. Then: Reaction R01900 (131024313, 131009346), as in step 2 of module M00010. Alternatively: Reaction R01324 (131024313, 131009346), as in step 2 of module M00010.
3) Isocitrate => 2-Oxoglutarate. Reaction R01899 (131011338, 131011351, 130989401, 131021975), as in step 3 of module M00010. Then: Reaction R00268 (131011338, 131011351, 130989401, 131021975), as in step 3 of module M00010. Alternatively: Reaction R00267 (131011338, 131011351, 130989401, 131021975), as in step 3 of module M00010. Alternatively: Reaction R00709 (130989204, 131020538, 131020870), as in step 3 of module M00010.
4) 2-Oxoglutarate + Enzyme N6-(lipoyl)lysine => [Dihydrolipoyllysine-residue succinyltransferase] S-succinyldihydrolipoyllysine. 2-Oxoglutarate + Thiamin diphosphate <=> 3-Carboxy-1-hydroxypropyl-ThPP + CO2 (R00621, EC 1.2.4.2). Catalysed by 2-oxoglutarate dehydrogenase E1 component: 131006829, 131022446. Then: 3-Carboxy-1-hydroxypropyl-ThPP + Enzyme N6-(lipoyl)lysine <=> [Dihydrolipoyllysine-residue succinyltransferase] S-succinyldihydrolipoyllysine + Thiamin diphosphate (R03316, EC 1.2.4.2). Catalysed by 2-oxoglutarate dehydrogenase E1 component: 131006829, 131022446. Alternatively: 2-Oxoglutarate + Enzyme N6-(lipoyl)lysine <=> [Dihydrolipoyllysine-residue succinyltransferase] S-succinyldihydrolipoyllysine + CO2 (R01700, EC 1.2.4.2). Catalysed by 2-oxoglutarate dehydrogenase E1 component: 131006829, 131022446.
5) [Dihydrolipoyllysine-residue succinyltransferase] S-succinyldihydrolipoyllysine <=> Succinyl-CoA + Enzyme N6-(dihydrolipoyl)lysine. Reaction R02570. No gene is listed for this step.
6) Enzyme N6-(dihydrolipoyl)lysine <=> Enzyme N6-(lipoyl)lysine. Reaction R07618 (130997493, 131003128, 131021055, 131021059), as in step 4 of module M00307.
7) Succinyl-CoA <=> Succinate. GTP + Succinate + CoA <=> GDP + Orthophosphate + Succinyl-CoA (R00432, EC 6.2.1.4). Catalysed by succinyl-CoA synthetase alpha subunit: 130997436, 131005953; succinyl-CoA synthetase beta subunit: 131014261, 130999948. Alternatively: ITP + Succinate + CoA <=> IDP + Orthophosphate + Succinyl-CoA (R00727, EC 6.2.1.4). Catalysed by succinyl-CoA synthetase alpha subunit: 130997436, 131005953; succinyl-CoA synthetase beta subunit: 131014261, 130999948.
8) Succinate <=> Fumarate. Quinone + Succinate <=> Hydroquinone + Fumarate (R02164, EC 1.3.5.1). Catalysed by succinate dehydrogenase (ubiquinone) flavoprotein subunit: 131023895, 131003467; succinate dehydrogenase (ubiquinone) iron-sulfur subunit: 131012447, 131012853, 130985602, 130985665, 131023468, 131008730; succinate dehydrogenase (ubiquinone) subunit 4: 131026521.
9) Fumarate <=> (S)-Malate. (S)-Malate <=> Fumarate + H2O (R01082, EC 4.2.1.2). Catalysed by fumarate hydratase, class II: 131007306.
10) (S)-Malate <=> Oxaloacetate. (S)-Malate + NAD+ <=> Oxaloacetate + NADH + H+ (R00342, EC 1.1.1.37). Catalysed by malate dehydrogenase: 130999789, 131001199, 131020616; malate dehydrogenase: 131008965, 131012052, 131012055, 131001798, 131020408, 131005213.

Further reactions
* Acetyl-CoA + Oxaloacetate <=> Citrate. ATP + Citrate + CoA <=> ADP + Orthophosphate + Acetyl-CoA + Oxaloacetate (R00352, EC 2.3.3.8). Catalysed by ATP citrate (pro-S)-lyase: 131024238, 130993598, 130993625, 131008962.
* Oxaloacetate => Phosphoenolpyruvate. ATP + Oxaloacetate <=> ADP + Phosphoenolpyruvate + CO2 (R00341, EC 4.1.1.49). Catalysed by phosphoenolpyruvate carboxykinase (ATP): 130992567, 130992694, 131010634, 131001783.

Compounds on the reference map, across all species
Pyruvate; Acetyl-CoA; 2-Oxoglutarate; Oxaloacetate; Succinate; Thiamin diphosphate; Phosphoenolpyruvate; Succinyl-CoA; Fumarate; (S)-Malate; Citrate; Isocitrate; cis-Aconitate; 2-(alpha-Hydroxyethyl)thiamine diphosphate; Oxalosuccinate; 3-Carboxy-1-hydroxypropyl-ThPP; Enzyme N6-(lipoyl)lysine; Enzyme N6-(dihydrolipoyl)lysine; [Dihydrolipoyllysine-residue succinyltransferase] S-succinyldihydrolipoyllysine; [Dihydrolipoyllysine-residue acetyltransferase] S-acetyldihydrolipoyllysine

Modules complete in this genome
* Citrate cycle, first carbon oxidation, oxaloacetate => 2-oxoglutarate (M00010)
* Gluconeogenesis, oxaloacetate => fructose-6P (M00003)
* Pyruvate oxidation, pyruvate => acetyl-CoA (M00307)

Related pathways
* Glycolysis / Gluconeogenesis; Ascorbate and aldarate metabolism; Fatty acid biosynthesis; Fatty acid elongation; Fatty acid degradation; Oxidative phosphorylation; Arginine biosynthesis; Alanine, aspartate and glutamate metabolism; Valine, leucine and isoleucine degradation; Tyrosine metabolism; D-Amino acid metabolism; Glyoxylate and dicarboxylate metabolism
